Organism: Arabidopsis thaliana Ler
Source: LerCyc enzyme list, placed on PMN pathways by enzyme name (computationally predicted pathway/genome database)

Reactions in order:
1. L-glutamate + ATP => γ-L-glutamyl 5-phosphate + ADP (EC 2.7.2.11)
   enzyme: glutamate 5-kinase, encoded by GENE-AXX17_AT2G36770, GENE-AXX17_AT3G50230
2. γ-L-glutamyl 5-phosphate + NADPH + H+ => L-glutamate 5-semialdehyde + phosphate + NADP+ (EC 1.2.1.41)
   enzyme: glutamate-5-semialdehyde dehydrogenase, encoded by GENE-AXX17_AT2G36770, GENE-AXX17_AT3G50230
3. L-ornithine + 2-oxoglutarate => L-glutamate + L-glutamate 5-semialdehyde (EC 2.6.1.13)
   enzyme: ornithine aminotransferase, encoded by GENE-AXX17_AT5G44620
4. L-glutamate 5-semialdehyde <=> H+ + H2O + (S)-1-pyrroline-5-carboxylate (spontaneous)
   follows step 2
5. (S)-1-pyrroline-5-carboxylate + NAD(P)H + 2 H+ => L-proline + NAD(P)+ (EC 1.5.1.2)
   enzyme: pyrroline-5-carboxylate reductase, encoded by GENE-AXX17_AT5G14300

Genes (4): GENE-AXX17_AT2G36770, GENE-AXX17_AT3G50230, GENE-AXX17_AT5G44620, GENE-AXX17_AT5G14300

Pathway name: L-proline biosynthesis III

Identifier: PWY-3341
Pathway class: L-proline Biosynthesis
Evidence in the reference record: experimental
References: PMID 8022935, 1384052, 9576796, 8103048, 15032841, 12602867, 14742440

Summary (from the reference record of this pathway):
In addition to be a major constituent of proteins, proline also acts as an osmotic protectant in bacteria, plants and animals that are under osmotic stress. In Arabidopsis, proline can account for up to 20% of the free amino acid pool after salt stress[PMID 8022935]. There are two alternative routes in proline biosynthesis in higher plants: the ornithine and the glutamate pathways. It is also known that, as in plants, both ornithine and glutamate are precursors of proline biosynthesis in microorganisms and mammals. The plant glutamate pathway differs from that in bacteria and human. In bacteria and human, the conversion of glutamate to glutamate-5-semialdehyde (GSA) is catalyzed by two enzymes via two consecutive reactions, whereas, in higher plants the conversion is catalyzed by a bi-functional enzyme in a single reaction[PMID 1384052]. Many research activities have been devoted to understand the relative contributions of the two alternative pathways to the increased proline accumulations under stress. Measurement of free proline content and gene expression and enzyme activity levels from salt-stress treated plants[PMID 9576796] showed that in young Arabidopsis plants, both the ornithine and the glutamate pathways contribute to the increase of proline level during osmotic stress, whereas, in adult plants, only the glutamate pathway plays an important role in proline accumulation. The decreased ornithine aminotransferase (OAT) and increased pyrroline-5-carboxylate synthetase (P5CS) transcripts level in salt-stressed month bean plants suggested that the glutamate pathway is the major contributor in proline accumulation upon osmotic stress[PMID 8103048]. The same study also found that the glutamate pathway is upregulated under nitrogen limitation, whereas, the ornithine pathway is prominent under high nitrogen input. Studies of transcripts level of P5CS and OAT and their correlations with the free proline content in Medicago, however, suggested that both the ornithine and the glutamate pathways contribute to the osmotic stress-induced proline accumulation[PMID 15032841]. Abscisic acid (ABA) and salt stress stimulate proline biosynthesis in plants[PMID 12602867]. On the other hand, phospholipase D (PLD) was shown a negative regulator of proline biosynthesis in Arabidopsis thaliana[PMID 14742440]. The first reaction catalyzed by P5CS is the rate-limiting step. P5CS is primarily regulated at the transcriptional level[PMID 9351242].
